Complex: Predicted complex DDIAS-PPIAL4C-SERPINB9
Organism: Homo sapiens
Complex Portal accession: CPX-18281

Components:
PPIAL4C (Peptidyl-prolyl cis-trans isomerase A-like 4C, UniProt A0A0B4J2A2)
SERPINB9 (Serpin B9, UniProt P50453)
DDIAS (DNA damage-induced apoptosis suppressor protein, UniProt Q8IXT1)

hu.MAP: huMAP3_04854.1
Evidence: machine learning method evidence used in automatic assertion (ECO:0008004)